Tetrahydrofolate biosynthesis in Aspergillus aculeatus ATCC 16872

Class: Cofactor biosynthesis. Proteins placed by automatic annotation (unreviewed entries).

Sub-pathway: 4-aminobenzoate from chorismate
Step 1 of 2: aminodeoxychorismate synthase (EC 2.6.1.85). Genes: ASPACDRAFT_80789 (A0A1L9WMG1)
  chorismate + L-glutamine = 4-amino-4-deoxychorismate + L-glutamate [RHEA:11672]

Sub-pathway: 7,8-dihydrofolate from 2-amino-4-hydroxy-6-hydroxymethyl-7,8-dihydropteridine diphosphate and 4-aminobenzoate
Step 1 of 2: dihydropteroate synthase (EC 2.5.1.15); 2-amino-4-hydroxy-6-hydroxymethyldihydropteridine diphosphokinase (EC 2.7.6.3); dihydroneopterin aldolase (EC 4.1.2.25). Genes: ASPACDRAFT_57041 (A0A1L9X5C9)
  (7,8-dihydropterin-6-yl)methyl diphosphate + 4-aminobenzoate = 7,8-dihydropteroate + diphosphate [RHEA:19949]
  6-hydroxymethyl-7,8-dihydropterin + ATP = (7,8-dihydropterin-6-yl)methyl diphosphate + AMP + H(+) [RHEA:11412]
  7,8-dihydroneopterin = 6-hydroxymethyl-7,8-dihydropterin + glycolaldehyde [RHEA:10540]

Not placed at a step:
Other members. Genes: ASPACDRAFT_39132 (A0A1L9X4Z0)
